Pathway: Phosphotransferase system (PTS) - Taylorella asinigenitalis MCE3
KEGG pathway tas02060
Organism: Taylorella asinigenitalis MCE3 (Prokaryotes > Bacteria > Betaproteobacteria > Taylorella)
The steps and any description are KEGG's general ones. This genome's genes are matched to them by orthology.
Class: Environmental Information Processing > Membrane transport

The phosphoenolpyruvate (PEP)-dependent phosphotransferase system (PTS) is a major mechanism used by bacteria for uptake of carbohydrates, particularly hexoses, hexitols, and disaccharides, where the source of energy is from PEP. The PTS consists of two general components, enzyme I (EI) and histidine phosphocarrier protein (HPr), and of membrane-bound sugar specific permeases (enzymes II). Each enzyme II (EII) complex consists of one or two hydrophobic integral membrane domains (domains C and D) and two hydrophilic domains (domains A and B). EII complexes may exist as distinct proteins or as a single multidomain protein. The PTS catalyzes the uptake of carbohydrates and their conversion into their respective phosphoesters during transport. There are four successive phosphoryl transfers in the PTS. Initial autophosphorylation of EI, using PEP as a substrate, is followed by transfer of the phosphoryl group from EI to HPr. EIIA catalyzes the self-phosphoryl transfer from HPr after which the phosphoryl group is transferred to histidine or cysteine residues of EIIB. The sugar is transported through the membrane-bound EIIC and is phosphorylated by the appropriate sugar-specific EIIB.

Interactions and regulation (reference wiring, genes placed by orthology):
* Key: -> activation, -| inhibition, => induced expression, =| repressed expression, --- binding, -+- dissociation, ..> indirect effect, -/- lost interaction, ... state change.
* TASI_1132 [ptsI] -> TASI_1133 [ptsH] (phosphorylation)
* TASI_1133 [ptsH] -> TASI_1134 [manXa] (phosphorylation)
* TASI_1134 [manXa] is linked to D-Mannose 6-phosphate (relation type not given)
* D-Mannose is linked to TASI_1134 [manXa] (relation type not given)
* Nitrogen is linked to TASI_0239 [ptsN] (relation type not given)

Genes:
* TASI_1132: Phosphoenolpyruvate-protein phosphotransferase of PTS system [K08483; EC 2.7.3.9]
* TASI_1133: Phosphocarrier protein, nitrogen regulation associated [K02784]
* TASI_1134: putative IIa component of sugar transport PTS system [K02793; EC 2.7.1.191]
* TASI_0239: PTS system nitrogen-specific IIA component, PtsN [K02806; EC 2.7.1.-]
